Phosphatidylethanolamine biosynthesis in Oleiagrimonas soli

Class: Phospholipid metabolism. Proteins placed by automatic annotation (unreviewed entries).

Sub-pathway: phosphatidylethanolamine from CDP-diacylglycerol
Step 2 of 2: phosphatidylserine decarboxylase (EC 4.1.1.65). Genes: psd (LF63_0110530, A0A099CU45)
  a 1,2-diacyl-sn-glycero-3-phospho-L-serine + H(+) = a 1,2-diacyl-sn-glycero-3-phosphoethanolamine + CO2 [RHEA:20828]
